Tnfrsf11b
Organism: Mus musculus (translated from human by orthology)
Evidence: text mining, prediction, high-throughput screens or automatic expansion of pathway diagrams; not curated as such by hand
Identifier: O08712
Protein name: Tumor necrosis factor receptor superfamily member 11B

Text-mined or predicted regulation:
1. Hnf4a (Hepatocyte nuclear factor 4-alpha) induces transcription of Tnfrsf11b [ExTRI, PAZAR, DoRothEA confidence D; PMID 16326388]
2. Hoxb7 (Homeobox protein Hox-B7) induces transcription of Tnfrsf11b [GEREDB; PMID 16405960]
3. Jun (Transcription factor Jun) represses transcription of Tnfrsf11b [GEREDB; PMID 19702951]
4. Nr1h4 (Bile acid receptor) induces transcription of Tnfrsf11b [ExTRI; PMID 8171004]
5. Nr3c1 (Glucocorticoid receptor) induces transcription of Tnfrsf11b [GEREDB; PMID 16614077]
6. Smad3 (SMAD family member 3) induces transcription of Tnfrsf11b [TFactS, DoRothEA confidence D; PMID 11451955]
7. Smad6 (SMAD family member 6) represses transcription of Tnfrsf11b [GEREDB; PMID 16405960]
8. Tp53 (Cellular tumor antigen p53) induces transcription of Tnfrsf11b [ExTRI; PMID 18000166]
9. Vdr (Vitamin D3 receptor) induces transcription of Tnfrsf11b [GEREDB; PMID 20227497]
10. Transcription factors without a cited paper, each regulates transcription of Tnfrsf11b: Ar [RegNetwork, TRED, DoRothEA confidence D]; Foxa1, Gata3, Stat1, Tfap2c [PAZAR, DoRothEA confidence D]; Prdm1, Zfp217 [ReMap, DoRothEA confidence D]; Tcf7 [HOCOMOCO, ReMap, DoRothEA confidence C]